RNA processing > mRNA sequestration > mRNA-binding regulatory factor (UBP1)
Chara braunii, MapMan bin assignment (PLAZA 5.0)

Identifier: 16.8.3
Parent bin: RNA processing > mRNA sequestration

Genes assigned to this bin (1):
- CBR_g38772
